EMBL GEMs Tistlia consotensis USBA 355: Transport, Outer Membrane
Organism: Tistlia consotensis USBA 355
14 reactions and 7 genes.
The model file names no subsystems; reactions are grouped by the subsystem or pathway that their identifiers have in BiGG, VMH, KEGG or MetaCyc, so a group may be only a fragment of its pathway.

1. 3-methylbutanoic acid transport via diffusion (extracellular to periplasm)
   3-Methylbutanoic acid [extracellular space] ⇌ 3-Methylbutanoic acid [periplasm]
   Genes: WP_085125249.1

2. 4-Hydroxybenzoate transport (extracellular)
   4-Hydroxybenzoate [extracellular space] ⇌ 4-Hydroxybenzoate [periplasm]
   Genes: WP_085125249.1

3. Arsenate transporter (extracellular to periplasm)
   Arsenate [extracellular space] ⇌ Arsenate [periplasm]
   Genes: WP_085125249.1

4. Butanol transport via diffusion (extracellular to periplasm)
   Butanol [extracellular space] ⇌ Butanol [periplasm]
   Genes: WP_085125249.1

5. Cromate transport via diffusion (extracellular to periplasm)
   Chromate [extracellular space] ⇌ Chromate [periplasm]
   Genes: WP_085125249.1

6. Guanine transport via diffusion (extracellular to periplasm)
   Guanine [extracellular space] ⇌ Guanine [periplasm]
   Genes: WP_085125249.1

7. 4-hydroxyphenylacetate transport via diffusion (extracellular to periplasm)
   4-Hydroxyphenylacetate [extracellular space] ⇌ 4-Hydroxyphenylacetate [periplasm]
   Genes: WP_085122755.1 or WP_085124226.1

8. KDO(2)-lipid IV A transport via vector (periplasm to extracellular)
   KDO(2)-lipid IV(A) [periplasm] → KDO(2)-lipid IV(A) [extracellular space]

9. Oxalate:Formate antiporter (extracellular to periplasm)
   Oxalate [extracellular space] ⇌ Oxalate [periplasm]
   Genes: WP_085125249.1

10. Toluene  outer membrane porin transport
   Toluene [extracellular space] ⇌ Toluene [periplasm]
   Genes: WP_085125249.1

11. Novobiocin transport via diffusion (extracellular to periplasm)
   Novobiocin [extracellular space] ⇌ Novobiocin [periplasm]
   Genes: none (spontaneous)

12. Novobiocin transport via TolC system
   H+ [periplasm] + Novobiocin [periplasm] → H+ [cytosol] + Novobiocin [extracellular space]
   Genes: (WP_085122376.1 and WP_085123725.1 and WP_085123826.1) or (WP_085122376.1 and WP_085123826.1 and WP_085124679.1)

13. Rifampin transport via diffusion (extracellular to periplasm)
   Rifampin [extracellular space] ⇌ Rifampin [periplasm]
   Genes: none (spontaneous)

14. Rifampin transport via TolC system
   H+ [periplasm] + Rifampin [periplasm] → H+ [cytosol] + Rifampin [extracellular space]
   Genes: (WP_085122376.1 and WP_085123725.1 and WP_085123826.1) or (WP_085122376.1 and WP_085123826.1 and WP_085124679.1)